FMN biosynthesis in Histoplasma capsulatum G186AR

Class: Cofactor biosynthesis. Proteins placed by automatic annotation (unreviewed entries).

Sub-pathway: FMN from riboflavin (ATP route)
Step 1 of 1: riboflavin kinase (EC 2.7.1.26). Genes: HCBG_00868 (C0NCM2)
  riboflavin + ATP = FMN + ADP + H(+) [RHEA:14357]
